Menaquinone biosynthesis in Croceicoccus naphthovorans

Class: Quinol/quinone metabolism. Proteins placed by automatic annotation (unreviewed entries).

Sub-pathway: menaquinol from 1,4-dihydroxy-2-naphthoate
Step 2 of 2: demethylmenaquinone methyltransferase (EC 2.1.1.163); 2-methoxy-6-polyprenyl-1,4-benzoquinol methylase (EC 2.1.1.201). Genes: ubiE (AB433_02055, A0A0G3XFA7)
  a 2-demethylmenaquinol + S-adenosyl-L-methionine = a menaquinol + S-adenosyl-L-homocysteine + H(+) [RHEA:42640]
  a 2-methoxy-6-(all-trans-polyprenyl)benzene-1,4-diol + S-adenosyl-L-methionine = a 5-methoxy-2-methyl-3-(all-trans-polyprenyl)benzene-1,4-diol + S-adenosyl-L-homocysteine + H(+) [RHEA:28286]
